Hydrolases: acting on acid anhydrides (EC 3.6) in the metabolic network rhea_VIBCH of Vibrio cholerae serotype O1 (strain ATCC 39315 / El Tor Inaba N16961)

- guanosine-5'-triphosphate,3'-diphosphate diphosphatase: guanosine 3',5'-bis(diphosphate) + H(+) + phosphate <=> guanosine 3'-diphosphate 5'-triphosphate + H2O [generic compartment 1]. Genes: VC_0304. EC 3.6.1.40
- NAD(+) diphosphatase: NADH + H2O <=> AMP + 2 H(+) + reduced beta-nicotinamide D-ribonucleotide [generic compartment 1]. Genes: VC_0331. EC 3.6.1.22
- inorganic diphosphatase: diphosphate + H2O <=> H(+) + 2 phosphate [generic compartment 1]. Genes: VC_2545. EC 3.6.1.1
- NAD(+) diphosphatase: NAD(+) + H2O <=> AMP + 2 H(+) + beta-nicotinamide D-ribonucleotide [generic compartment 1]. Genes: VC_0331. EC 3.6.1.22
- XTP/dITP diphosphatase: diphosphate + dIMP + H(+) <=> dITP + H2O [generic compartment 1]. Genes: VC_0456. EC 3.6.1.66
- phosphoribosyl-ATP diphosphatase: diphosphate + H(+) + 1-(5-phospho-beta-D-ribosyl)-5'-AMP <=> 1-(5-phospho-beta-D-ribosyl)-ATP + H2O [generic compartment 1]. Genes: VC_1139. EC 3.6.1.31
- UDP-2,3-diacylglucosamine diphosphatase: UMP + 2 H(+) + 2-N,3-O-bis[(3R)-3-hydroxytetradecanoyl]-alpha-D-glucosaminyl 1-phosphate <=> UDP-2-N,3-O-bis[(3R)-3-hydroxytetradecanoyl]-alpha-D-glucosamine + H2O [generic compartment 1]. Genes: VC_1850. EC 3.6.1.54
- ADP + H(+) + phosphate <=> ATP + H2O [generic compartment 1]. Genes: VC_0305 or VC_1845. EC 3.6.4.13
- acylphosphatase: an acyl phosphate + H2O <=> a carboxylate + phosphate [generic compartment 1]. Genes: VC_1355. EC 3.6.1.7
- exopolyphosphatase: [phosphate](n-1) + phosphate <=> [phosphate](n) + H2O [generic compartment 1]. Genes: VC_0722. EC 3.6.1.11
- inosine/xanthosine triphosphatase: XTP + H2O <=> H(+) + XDP + phosphate [generic compartment 1]. Genes: VC_0702. EC 3.6.1.73
- elongation factor 4: GDP + H(+) + phosphate <=> GTP + H2O [generic compartment 1]. Genes: VC_2463. EC 3.6.5.n1
- XTP/dITP diphosphatase: XTP + H2O <=> XMP + diphosphate + H(+) [generic compartment 1]. Genes: VC_0456. EC 3.6.1.66
- nucleotide diphosphatase: UTP + H2O <=> diphosphate + UMP + H(+) [generic compartment 1]. Genes: VC_0418. EC 3.6.1.9
- XTP/dITP diphosphatase: IMP + diphosphate + H(+) <=> ITP + H2O [generic compartment 1]. Genes: VC_0456. EC 3.6.1.66
- inosine/xanthosine triphosphatase: ITP + H2O <=> IDP + H(+) + phosphate [generic compartment 1]. Genes: VC_0702. EC 3.6.1.73
- bis(5'-nucleosyl)-tetraphosphatase (symmetrical): P(1),P(4)-bis(5'-adenosyl) tetraphosphate + H2O <=> 2 ADP + 2 H(+) [generic compartment 1]. Genes: VC_0441. EC 3.6.1.41
- undecaprenyl-diphosphate phosphatase: di-trans,octa-cis-undecaprenyl diphosphate + H2O <=> di-trans,octa-cis-undecaprenyl phosphate + H(+) + phosphate [generic compartment 1]. Genes: VC_0526. EC 3.6.1.27
- nucleotide diphosphatase: diphosphate + H(+) + dTMP <=> dTTP + H2O [generic compartment 1]. Genes: VC_0418. EC 3.6.1.9
